Organism: Lupinus albus
Source: MapMan bin assignment (PLAZA 5.0)

Genes assigned to this bin (1):
- Lalb_Chr09g0329781

MapMan bin: RNA processing > RNA modification > tRNA methylation > tRNA guanosine-methyltransferase (TRM3)
Identifier: 16.5.7.8
Parent bin: RNA processing > RNA modification > tRNA methylation
